Lysine biosynthesis in unclassified Dialister (metagenomic species pangenome msp_1375)
Subsystem of Gut microbiome atlas model msp_1375, a genome-scale metabolic model of unclassified Dialister (metagenomic species pangenome msp_1375). It holds 12 reactions.
The model file names no subsystems; reactions are grouped by the subsystem or pathway that their identifiers have in BiGG, VMH, KEGG or MetaCyc, so a group may be only a fragment of its pathway.

1. L-2-Aminoadipate:2-oxoglutarate aminotransferase, EC 2.6.1.39
   2-Oxoglutarate + L-2-Aminoadipate <-> L-Glutamate + 2-Oxoadipate  (cytosol)

2. Acetyl-L,L-diaminopimelate aminotransferase, EC 2.6.1.-
   2-Oxoglutarate + N-acetyl-LL-2,6-diaminopimelate <-> L-Glutamate + L-2-Acetamido-6-oxopimelate  (cytosol)

3. N-Succinyl-L-2,6-diaminoheptanedioate:2-ocoglytarate, EC 2.6.1.17
   2-Oxoglutarate + N-Succinyl-L-2,6-diaminopimelate <-> L-Glutamate + N-Succinyl-L-2-amino-6-oxopimelate  (cytosol)

4. Acetyl-CoA:L-2,3,4,5-tetrahydrodipicolinate N2-acetyltransferase, EC 2.3.1.89
   H2O + Acetyl-CoA + tetrahydrodipicolinate <-> CoA + L-2-Acetamido-6-oxopimelate  (cytosol)

5. N6-Acetyl-LL-2,6-diaminoheptanedioate amidohydrolase, EC 3.5.1.47
   H2O + N-acetyl-LL-2,6-diaminopimelate -> Acetate + LL-2,6-Diaminopimelate  (cytosol)

6. LL-2,6-Diaminoheptanedioate 2-epimerase, EC 5.1.1.7
   LL-2,6-Diaminopimelate <-> meso-2,6-Diaminopimelate  (cytosol)

7. meso-2,6-Diaminoheptanedioate carboxy-lyase, EC 4.1.1.20
   H+ + meso-2,6-Diaminopimelate -> CO2 + L-Lysine  (cytosol)

8. UDP-N-acetylmuramoyl-L-alanyl-D-glutamate:meso-2,6-, EC 6.3.2.13
   ATP + meso-2,6-Diaminopimelate + UDP-N-acetylmuramoyl-L-alanyl-D-glutamate -> ADP + Phosphate + H+ + UDP-N-acetylmuramoyl-L-alanyl-D-gamma-glutamyl-meso-2-6-diaminopimelate  (cytosol)

9. UDP-N-acetylmuramoyl-L-alanyl-D-glutamyl-meso-2,6-, EC 6.3.2.10, 6.3.2.15
   ATP + Ala-Ala + UDP-N-acetylmuramoyl-L-alanyl-D-gamma-glutamyl-meso-2-6-diaminopimelate -> ADP + Phosphate + H+ + UDP-N-acetylmuramoyl-L-alanyl-D-glutamyl-6-carboxy-L-lysyl-D-alanyl- D-alanine  (cytosol)

10. LL-2,6-diaminoheptanedioate:2-oxoglutarate aminotransferase, EC 2.6.1.83
   2-Oxoglutarate + LL-2,6-Diaminopimelate -> H2O + L-Glutamate + H+ + tetrahydrodipicolinate  (cytosol)

11. 2,3,4,5-Tetrahydrodipicolinate:NAD+ oxidoreductase, EC 1.3.1.26
   NAD + tetrahydrodipicolinate <-> NADH + H+ + Dihydrodipicolinate  (cytosol)

12. 2,3,4,5-Tetrahydrodipicolinate:NADP+ oxidoreductase, EC 1.3.1.26
   NADP + tetrahydrodipicolinate <-> NADPH + H+ + Dihydrodipicolinate  (cytosol)